EMBL GEMs Ruania albidiflava DSM 18029: Membrane Lipid Metabolism
Organism: Ruania albidiflava DSM 18029
43 reactions and 9 genes.
The model file names no subsystems; reactions are grouped by the subsystem or pathway that their identifiers have in BiGG, VMH, KEGG or MetaCyc, so a group may be only a fragment of its pathway.

- Butanoyl-CoA + FAD <=> Crotonoyl-CoA + FADH2 in the cytosol. Acyl-CoA dehydrogenase (butanoyl-CoA) (EC 1.3.99.3), encoded by WP_022919647.1.
- (S)-3-Hydroxybutanoyl-CoA <=> Crotonoyl-CoA + H2O in the cytosol. 3-hydroxyacyl-CoA dehydratase (3-hydroxybutanoyl-CoA) (EC 4.2.1.55), encoded by WP_022916185.1.
- FAD + Hexanoyl-CoA (n-C6:0CoA) <=> FADH2 + Trans-Hex-2-enoyl-CoA in the cytosol. Acyl-CoA dehydrogenase (hexanoyl-CoA) (EC 1.3.99.3), encoded by WP_022919647.1.
- (S)-3-Hydroxyhexanoyl-CoA <=> H2O + Trans-Hex-2-enoyl-CoA in the cytosol. 3-hydroxyacyl-CoA dehydratase (3-hydroxyhexanoyl-CoA) (EC 4.2.1.74), encoded by WP_022916185.1.
- FAD + Octanoyl-CoA (n-C8:0CoA) <=> FADH2 + Trans-Oct-2-enoyl-CoA in the cytosol. Acyl-CoA dehydrogenase (octanoyl-CoA) (EC 1.3.99.3), no gene assigned.
- (S)-3-Hydroxyoctanoyl-CoA <=> H2O + Trans-Oct-2-enoyl-CoA in the cytosol. 3-hydroxyacyl-CoA dehydratase (3-hydroxyoctanoyl-CoA) (EC 4.2.1.74), encoded by WP_022916185.1.
- Dodecanoyl-CoA (n-C12:0CoA) + FAD => Trans-Dodec-2-enoyl-CoA + FADH2 in the cytosol. Acyl-CoA dehydrogenase (dodecanoyl-CoA) (EC 1.3.99.3), no gene assigned.
- (S)-3-Hydroxydodecanoyl-CoA <=> Trans-Dodec-2-enoyl-CoA + H2O in the cytosol. 3-hydroxyacyl-CoA dehydratase (3-hydroxydodecanoyl-CoA) (EC 4.2.1.74), encoded by WP_022916185.1.
- 2 Acetyl-CoA <=> Acetoacetyl-CoA + CoA in the cytosol. Acetyl-CoA C-acetyltransferase (EC 2.3.1.9), encoded by WP_022916186.1 or WP_022916980.1 or WP_022918080.1.
- Acetoacetyl-CoA + H+ + NADH <=> (S)-3-Hydroxybutanoyl-CoA + NAD+ in the cytosol. 3-hydroxyacyl-CoA dehydrogenase (acetoacetyl-CoA) (EC 1.1.1.35), encoded by WP_022916185.1 or WP_022918956.1.
- (S)-3-Hydroxybutanoyl-CoA + NAD+ => Acetoacetyl-CoA + H+ + NADH in the cytosol. 3-hydroxyacyl-CoA dehydrogenase (acetoacetyl-CoA) (EC 1.1.1.35), encoded by WP_022916185.1 or WP_022919553.1.
- Acetoacetyl-CoA + CoA => 2 Acetyl-CoA in the cytosol. 3-ketoacyl-CoA thiolase (EC 2.3.1.9), encoded by WP_022916186.1 or WP_022916980.1.
- Acetyl-CoA + Butanoyl-CoA <=> 3-Oxohexanoyl-CoA + CoA in the cytosol. Acetyl-CoA C-acyltransferase (butanoyl-CoA) (r) (EC 2.3.1.9), encoded by WP_022916186.1 or WP_022916980.1.
- 3-Oxohexanoyl-CoA + H+ + NADH <=> (S)-3-Hydroxyhexanoyl-CoA + NAD+ in the cytosol. 3-hydroxyacyl-CoA dehydrogenase (3-oxohexanoyl-CoA) (EC 1.1.1.35), encoded by WP_022916185.1 or WP_022918956.1.
- (S)-3-Hydroxyhexanoyl-CoA + NAD+ => 3-Oxohexanoyl-CoA + H+ + NADH in the cytosol. 3-hydroxyacyl-CoA dehydrogenase (3-oxohexanoyl-CoA) (EC 1.1.1.35), encoded by WP_022916185.1 or WP_022919553.1.
- Acetyl-CoA + Hexanoyl-CoA (n-C6:0CoA) <=> 3-Oxooctanoyl-CoA + CoA in the cytosol. Acetyl-CoA C-acyltransferase (hexanoyl-CoA) (r) (EC 2.3.1.9), encoded by WP_022916186.1 or WP_022916980.1.
- 3-Oxooctanoyl-CoA + H+ + NADH <=> (S)-3-Hydroxyoctanoyl-CoA + NAD+ in the cytosol. 3-hydroxyacyl-CoA dehydrogenase (3-oxooctanoyl-CoA) (EC 1.1.1.35), encoded by WP_022916185.1 or WP_022918956.1.
- (S)-3-Hydroxyoctanoyl-CoA + NAD+ => 3-Oxooctanoyl-CoA + H+ + NADH in the cytosol. 3-hydroxyacyl-CoA dehydrogenase (3-oxooctanoyl-CoA) (EC 1.1.1.35), encoded by WP_022916185.1 or WP_022919553.1.
- Acetyl-CoA + Octanoyl-CoA (n-C8:0CoA) <=> 3-Oxodecanoyl-CoA + CoA in the cytosol. Acetyl-CoA C-acyltransferase (octanoyl-CoA) (r) (EC 2.3.1.9), encoded by WP_022916186.1 or WP_022916980.1.
- 3-Oxodecanoyl-CoA + H+ + NADH <=> (S)-3-Hydroxydecanoyl-CoA + NAD+ in the cytosol. 3-hydroxyacyl-CoA dehydrogenase (3-oxodecanoyl-CoA) (EC 1.1.1.35), encoded by WP_022916185.1 or WP_022918956.1.
- (S)-3-Hydroxydecanoyl-CoA <=> Trans-Dec-2-enoyl-CoA + H2O in the cytosol. 3-hydroxyacyl-CoA dehydratase (3-hydroxydecanoyl-CoA) (EC 4.2.1.74), encoded by WP_022916185.1.
- (S)-3-Hydroxydecanoyl-CoA + NAD+ => 3-Oxodecanoyl-CoA + H+ + NADH in the cytosol. 3-hydroxyacyl-CoA dehydrogenase (3-oxodecanoyl-CoA) (EC 1.1.1.35), encoded by WP_022916185.1 or WP_022919553.1.
- Acetyl-CoA + Dodecanoyl-CoA (n-C12:0CoA) <=> 3-Oxotetradecanoyl-CoA + CoA in the cytosol. Acetyl-CoA C-acyltransferase (dodecanoyl-CoA) (r) (EC 2.3.1.9), encoded by WP_022916186.1 or WP_022916980.1.
- 3-Oxotetradecanoyl-CoA + H+ + NADH <=> (S)-3-Hydroxytetradecanoyl-CoA + NAD+ in the cytosol. 3-hydroxyacyl-CoA dehydrogenase (3-oxotetradecanoyl-CoA) (EC 1.1.1.35), encoded by WP_022916185.1 or WP_022918956.1.
- (S)-3-Hydroxytetradecanoyl-CoA <=> H2O + Trans-Tetradec-2-enoyl-CoA in the cytosol. 3-hydroxyacyl-CoA dehydratase (3-hydroxytetradecanoyl-CoA) (EC 4.2.1.74), encoded by WP_022916185.1.
- (S)-3-Hydroxytetradecanoyl-CoA + NAD+ => 3-Oxotetradecanoyl-CoA + H+ + NADH in the cytosol. 3-hydroxyacyl-CoA dehydrogenase (3-oxotetradecanoyl-CoA) (EC 1.1.1.35), encoded by WP_022916185.1 or WP_022919553.1.
- Acetyl-CoA + Tetradecanoyl-CoA (n-C14:0CoA) <=> 3-Oxohexadecanoyl-CoA + CoA in the cytosol. Acetyl-CoA C-acyltransferase (tetradecanoyl-CoA) (r) (EC 2.3.1.9), encoded by WP_022916186.1 or WP_022916980.1.
- 3-Oxohexadecanoyl-CoA + H+ + NADH <=> (S)-3-Hydroxyhexadecanoyl-CoA + NAD+ in the cytosol. 3-hydroxyacyl-CoA dehydrogenase (3-oxohexadecanoyl-CoA) (EC 1.1.1.35), encoded by WP_022916185.1 or WP_022918956.1.
- (S)-3-Hydroxyhexadecanoyl-CoA <=> H2O + Trans-Hexadec-2-enoyl-CoA in the cytosol. 3-hydroxyacyl-CoA dehydratase (3-hydroxyhexadecanoyl-CoA) (EC 4.2.1.74), encoded by WP_022916185.1.
- (S)-3-Hydroxyhexadecanoyl-CoA + NAD+ => 3-Oxohexadecanoyl-CoA + H+ + NADH in the cytosol. 3-hydroxyacyl-CoA dehydrogenase (3-oxohexadecanoyl-CoA) (EC 1.1.1.35), encoded by WP_022916185.1 or WP_022919553.1.
- 3-Oxooctadecanoyl-CoA + CoA <=> Acetyl-CoA + Palmitoyl-CoA (n-C16:0CoA) in the cytosol. Acetyl-CoA acyltransferase (hexadecanoyl-CoA), (r), encoded by WP_022916186.1 or WP_022916980.1.
- Acetyl-CoA + ATP + Bicarbonate => ADP + H+ + Malonyl-CoA + Phosphate in the cytosol. Acetyl-CoA carboxylase (EC 6.4.1.2), no gene assigned.
- Acyl carrier protein + Malonyl-CoA <=> CoA + Malonyl-[acyl-carrier protein] in the cytosol. Malonyl-CoA-ACP transacylase (EC 2.3.1.86), encoded by WP_022918144.1.
- Acetyl-ACP + H+ + Malonyl-[acyl-carrier protein] => Acyl carrier protein + Acetoacetyl-ACP + CO2 in the cytosol. Beta-ketoacyl-ACP synthase (EC 2.3.1.86), encoded by WP_022917999.1.
- Acyl carrier protein + Acetyl-CoA <=> Acetyl-ACP + CoA in the cytosol. Acetyl-CoA ACP transacylase (EC 2.3.1.86), encoded by WP_022917999.1.
- Acetyl-CoA + H+ + Malonyl-[acyl-carrier protein] => Acetoacetyl-ACP + CO2 + CoA in the cytosol. Beta-ketoacyl-ACP synthase (2) (EC 2.3.1.180), encoded by WP_022917999.1.
- H+ + Malonyl-[acyl-carrier protein] => Acetyl-ACP + CO2 in the cytosol. Malonyl-ACP decarboxylase (EC 4.1.1.87), encoded by WP_022917999.1.
- 3-Oxododecanoyl-CoA + CoA => Acetyl-CoA + Decanoyl-CoA (n-C10:0CoA) in the cytosol. Acetyl-CoA C-acyltransferase (decanoyl-CoA) (r) (EC 2.3.1.9), encoded by WP_022916186.1 or WP_022916980.1.
- (S)-3-Hydroxyoctadecanoyl-CoA <=> H2O + Trans-Octadec-2-enoyl-CoA in the cytosol. 3-hydroxyacyl-CoA dehydratase (3-hydroxyoctadecanoyl-CoA) (EC 4.2.1.134), encoded by WP_022916185.1.
- 3-Oxododecanoyl-CoA + H+ + NADH <=> (S)-3-Hydroxydodecanoyl-CoA + NAD+ in the cytosol. 3-hydroxyacyl-CoA dehydrogenase (3-oxododecanoyl-CoA) (EC 1.1.1.35), encoded by WP_022916185.1 or WP_022918956.1.
- (S)-3-Hydroxydodecanoyl-CoA + NAD+ => 3-Oxododecanoyl-CoA + H+ + NADH in the cytosol. 3-hydroxyacyl-CoA dehydrogenase (3-oxododecanoyl-CoA) (EC 1.1.1.35), encoded by WP_022916185.1 or WP_022919553.1.
- 3-Oxooctadecanoyl-CoA + H+ + NADH <=> (S)-3-Hydroxyoctadecanoyl-CoA + NAD+ in the cytosol. 3-hydroxyacyl-CoA dehydrogenase (3-oxooctadecanoyl-CoA), peroxisomal (EC 1.1.1.35), encoded by WP_022916185.1 or WP_022918956.1.
- (S)-3-Hydroxyoctadecanoyl-CoA + NAD+ => 3-Oxooctadecanoyl-CoA + H+ + NADH in the cytosol. 3-hydroxyacyl-CoA dehydrogenase (3-oxooctadecanoyl-CoA) (EC 1.1.1.35), encoded by WP_022916185.1.